Organism: Marinilabilia rubra. Proteins placed by automatic annotation (unreviewed entries).

Sub-pathway: sulfite from sulfate
Step 2 of 3: adenylyl-sulfate kinase (EC 2.7.1.25). Genes: cysC (DDZ16_20100, A0A2U2B3B6)
  adenosine 5'-phosphosulfate + ATP = 3'-phosphoadenylyl sulfate + ADP + H(+) [RHEA:24152]

Sub-pathway: hydrogen sulfide from sulfite (NADPH route)
Step 1 of 1: assimilatory sulfite reductase (NADPH) (EC 1.8.1.2). Genes: cysI (DDZ16_17840, A0A2U2B4S4)
  hydrogen sulfide + 3 NADP(+) + 3 H2O = sulfite + 3 NADPH + 4 H(+) [RHEA:13801]

Pathway: hydrogen sulfide biosynthesis (sulfur metabolism) in Marinilabilia rubra.
